Pathway: Nucleotide excision repair - Paraburkholderia acidisoli
KEGG pathway pacs03420
Organism: Paraburkholderia acidisoli (Prokaryotes > Bacteria > Betaproteobacteria > Paraburkholderia)
Genes are placed on KEGG's reference pathway by orthology. The organism may not use every step.
Class: Genetic Information Processing > Replication and repair

Genes:
* FAZ98_07180: transcription-repair coupling factor [K03723; EC 5.6.2.4]
* uvrA (FAZ98_01530): excinuclease ABC subunit UvrA [K03701]
* uvrA (FAZ98_21965): excinuclease ABC subunit UvrA [K03701]
* FAZ98_22650: ATP-binding cassette domain-containing protein [K03701]
* FAZ98_35135: ATP-binding cassette domain-containing protein [K03701]
* uvrB (FAZ98_08890): excinuclease ABC subunit UvrB [K03702]
* uvrC (FAZ98_09235): excinuclease ABC subunit UvrC [K03703]
* FAZ98_04935: AAA family ATPase [K03657; EC 5.6.2.4]
* FAZ98_09495: AAA family ATPase [K03657; EC 5.6.2.4]
* polA (FAZ98_17845): DNA polymerase I [K02335; EC 2.7.7.7]
* ligA (FAZ98_06150): NAD-dependent DNA ligase LigA [K01972; EC 6.5.1.2]
* FAZ98_05200: ATP-dependent DNA helicase [K10844; EC 5.6.2.3]
